Glycolysis / Gluconeogenesis in Piscirickettsia salmonis LF 89 ATCC VR 1361
Subsystem of EMBL GEMs Piscirickettsia salmonis LF 89 ATCC VR 1361, a genome-scale metabolic model of Piscirickettsia salmonis LF 89 ATCC VR 1361. It holds 16 reactions and 19 genes.
The model file names no subsystems; reactions are grouped by the subsystem or pathway that their identifiers have in BiGG, VMH, KEGG or MetaCyc, so a group may be only a fragment of its pathway.

1. Alcohol dehydrogenase (ethanol, NADP), EC 1.1.1.1, 1.1.1.184, 1.1.1.2
   Ethanol + NADP+ <-> Acetaldehyde + H+ + NADPH  (cytosol)
   Genes: WP_017377295.1

2. Enolase, EC 4.2.1.11
   D-Glycerate 2-phosphate <-> H2O + Phosphoenolpyruvate  (cytosol)
   Genes: WP_017377578.1

3. Pyruvate kinase, EC 2.7.1.40
   ADP + H+ + Phosphoenolpyruvate -> ATP + Pyruvate  (cytosol)
   Genes: fabF [WP_016210403_1] or WP_017376007.1

4. Pyruvate dehydrogenase, EC 2.3.1.12
   CoA + NAD+ + Pyruvate -> Acetyl-CoA + CO2 + NADH  (cytosol)
   Genes: WP_017377606.1 and WP_017377607.1 and WP_026063653.1

5. Phosphoenolpyruvate synthase, EC 2.7.9.2
   ATP + H2O + Pyruvate -> AMP + 2 H+ + Phosphoenolpyruvate + Phosphate  (cytosol)
   Genes: WP_036772717.1

6. Hexokinase (D-glucose:ATP), EC 2.7.1.2
   ATP + D-Glucose -> ADP + D-Glucose 6-phosphate + H+  (cytosol)
   Genes: WP_017378319.1

7. Glucose-6-phosphate isomerase, EC 5.3.1.9
   D-Glucose 6-phosphate <-> D-Fructose 6-phosphate  (cytosol)
   Genes: WP_017377198.1

8. Phosphofructokinase, EC 2.7.1.11
   ATP + D-Fructose 6-phosphate -> ADP + D-Fructose 1,6-bisphosphate + H+  (cytosol)
   Genes: WP_017376566.1

9. Fructose-bisphosphate aldolase, EC 4.1.2.13
   D-Fructose 1,6-bisphosphate <-> Dihydroxyacetone phosphate + Glyceraldehyde 3-phosphate  (cytosol)
   Genes: WP_017376008.1

10. Triose-phosphate isomerase, EC 5.3.1.1
   Dihydroxyacetone phosphate <-> Glyceraldehyde 3-phosphate  (cytosol)
   Genes: WP_017378123.1

11. Glyceraldehyde-3-phosphate dehydrogenase, EC 1.2.1.59
   Glyceraldehyde 3-phosphate + NAD+ + Phosphate <-> 3-Phospho-D-glyceroyl phosphate + H+ + NADH  (cytosol)
   Genes: WP_017376005.1

12. Phosphoglycerate kinase, EC 2.7.2.3
   3-Phospho-D-glycerate + ATP <-> 3-Phospho-D-glyceroyl phosphate + ADP  (cytosol)
   Genes: WP_017376006.1

13. Phosphoglycerate mutase, EC 5.4.2.12
   D-Glycerate 2-phosphate <-> 3-Phospho-D-glycerate  (cytosol)
   Genes: WP_017378433.1 or WP_047927156.1

14. Glycogen phosphorylase
   Glycogen + Phosphate -> D-Glucose 1-phosphate  (cytosol)

15. Glucose-1-phosphate adenylyltransferase, EC 2.7.7.27
   ATP + D-Glucose 1-phosphate + H+ -> ADPglucose + Diphosphate  (cytosol)
   Genes: WP_027243130.1

16. Glycogen synthase (ADPGlc), EC 2.4.1.21
   ADPglucose -> ADP + Glycogen + H+  (cytosol)
   Genes: WP_027242700.1